EMBL GEMs Algoriphagus antarcticus DSM 15986: Aromatic Acid Breakdown
Organism: Algoriphagus antarcticus DSM 15986
3 reactions and 2 genes.
The model file names no subsystems; reactions are grouped by the subsystem or pathway that their identifiers have in BiGG, VMH, KEGG or MetaCyc, so a group may be only a fragment of its pathway.

reaction | equation | compartment | EC | gene rule | PMID
3HOXPACt2pp: HPA permease | H+ [periplasm] + 3 Hydroxyphenylacetic acid [periplasm] => H+ [cytosol] + 3 Hydroxyphenylacetic acid [cytosol] | several | - | WP_086539961.1 | -
3HPAOX: HPA monooxygenase | H+ + Nicotinamide adenine dinucleotide - reduced + O2 + 3 Hydroxyphenylacetic acid => H2O + Nicotinamide adenine dinucleotide + 3-4-Dihydroxyphenylacetate | cytosol | 1.14.14.9 | - | -
PACt1: Phenylacetic acid transport via outer membrane porin | Phenylacetic acid [extracellular space] <=> Phenylacetic acid [periplasm] | several | - | WP_086543130.1 | -

Genes: WP_086539961.1, WP_086543130.1